# Taurine and hypotaurine metabolism - Borrelia lusitaniae
KEGG pathway blus00430
Organism: Borrelia lusitaniae (Prokaryotes > Bacteria > Spirochaetota > Borreliella)
Projected from a reference pathway through KEGG orthologs, so not all of it need apply to this organism.
Class: Metabolism > Metabolism of other amino acids

[Phosphate acetyltransferase-acetate kinase pathway, acetyl-CoA => acetate (module M00579, complete in this genome)]
Step 1: Acetyl-CoA <=> Acetyl phosphate. Acetyl-CoA + Orthophosphate <=> CoA + Acetyl phosphate (R00230, EC 2.3.1.8). Catalysed by phosphate acetyltransferase: pta (QIA24_03640).
Step 2: Acetyl phosphate <=> Acetate. ATP + Acetate <=> ADP + Acetyl phosphate (R00315, EC 2.7.2.1). Catalysed by acetate kinase: QIA24_03830.

[Modules complete in this genome]
- Phosphate acetyltransferase-acetate kinase pathway, acetyl-CoA => acetate (M00579)
